Prostaglandin synthesis and regulation
Organism: Sus scrofa. WikiPathways WP98.
This pathway was inferred from Homo sapiens pathway WP98.gpml (WP98_r138847) with a 85.0% conversion rate.
Classified as: prostaglandin biosynthetic pathway; classic metabolic pathway; prostaglandin metabolic pathway

A prostaglandin is any member of a group of lipid compounds that are derived enzymatically from fatty acids and have important functions in the animal body. Every prostaglandin contains 20 carbon atoms, including a 5-carbon ring. They are mediators and have a variety of strong physiological effects, such as regulating the contraction and relaxation of smooth muscle tissue.[1] Prostaglandins are not hormones, but autocrine or paracrine, which are locally acting messenger molecules. They differ from hormones in that they are not produced at a discrete site but in many places throughout the human body. Also, their target cells are present in the immediate vicinity of the site of their secretion (of which there are many).
The prostaglandins, together with the thromboxanes and prostacyclins, form the prostanoid class of fatty acid derivatives, a subclass of eicosanoids.
Adapted from Gross, G et al. 2000, Society for Gynecologic Investigation; 7:88-95.

Description adapted from Wikipedia.

Proteins on this pathway have targeted assays available via the CPTAC Assay Portal.

Interactions (the order is not curated; it follows the arrows of the diagram):
1. EDN1 -> (EDNRB, EDNRA)
2. (EDNRB, EDNRA) -> PLA2G4A (dashed line)
3. Cell Membrane Phospholipids -> Arachidonic Acid (catalysed by PLA2G4A; inhibited by (ANXA5, ANXA8, ANXA4, ANXA3, ANXA1, ANXA6, ANXA2), SCGB1A1)
4. Arachidonic Acid + Cortisol -> Prostaglandin H2 (promoted by (PTGS2, PTGS1))
5. Prostaglandin H2 -> PGI2 (promoted by (PTGIS, PTGDS, TBXAS1, HPGDS, PTGES, AKR1B1, AKR1C3, CBR1 (LOC100622246), AKR1C1, AKR1C2))
6. Prostaglandin H2 -> TXA2 (promoted by (PTGIS, PTGDS, TBXAS1, HPGDS, PTGES, AKR1B1, AKR1C3, CBR1 (LOC100622246), AKR1C1, AKR1C2))
7. Prostaglandin H2 -> PGE2 (promoted by (PTGIS, PTGDS, TBXAS1, HPGDS, PTGES, AKR1B1, AKR1C3, CBR1 (LOC100622246), AKR1C1, AKR1C2))
8. Prostaglandin H2 -> PGF2a (promoted by (PTGIS, PTGDS, TBXAS1, HPGDS, PTGES, AKR1B1, AKR1C3, CBR1 (LOC100622246), AKR1C1, AKR1C2))
9. Prostaglandin H2 -> PGD2 (promoted by (PTGIS, PTGDS, TBXAS1, HPGDS, PTGES, AKR1B1, AKR1C3, CBR1 (LOC100622246), AKR1C1, AKR1C2))
10. PGI2 -> Inactive Metabolites (promoted by HPGD)
11. TXA2 -> Inactive Metabolites (promoted by HPGD)
12. PGE2 -> HSD11B1 (dashed line)
13. PGE2 -> Inactive Metabolites (promoted by HPGD)
14. HSD11B1 -> Cortisol
15. PGF2a + Calcium -> HSD11B1 (dashed line)
16. PGF2a -> Inactive Metabolites (promoted by HPGD)
17. S100A10 -> (ANXA5, ANXA8, ANXA4, ANXA3, ANXA1, ANXA6, ANXA2)
18. (ANXA5, ANXA8, ANXA4, ANXA3, ANXA1, ANXA6, ANXA2) -> prolactin release (dashed line)
19. (ANXA5, ANXA8, ANXA4, ANXA3, ANXA1, ANXA6, ANXA2) -> S100A6
20. prolactin release -> PRL
21. S100A6 -> prolactin release
22. PGD2 -> PTGDR
23. PGE2 -> PTGER1
24. PGE2 -> PTGER2
25. PGE2 -> PTGER3
26. PGE2 -> PTGER4
27. (PTGER4, PTGFR, PTGER2, PTGER1, PTGDR, PTGIR, PTGER3, TBXA2R) -> [Gq signaling pathway]
28. (MITF, PPARG, PPARGC1A, PPARGC1B, SOX9) -> (PTGIS, PTGDS, TBXAS1, HPGDS, PTGES, AKR1B1, AKR1C3, CBR1 (LOC100622246), AKR1C1, AKR1C2)
29. PGF2a -> PTGFR
30. PTGFRN -| PTGFR
31. PGI2 -> PTGIR
32. TXA2 -> TBXA2R
33. CYP11A1 -> Progesterone
34. Progesterone -> HPGD
35. Progesterone => 20-dihydroprogesterone (catalysed by AKR1C1)
36. Cortisol -| HPGD (dashed line)
37. Cortisol -> Cortisone + HSD11B2
38. Cortisone -> Cortisol (promoted by HSD11B1)

Also drawn, without a connecting line: ABCC4 (LOC100152536)

Genes and proteins (46): CYP11A1, ANXA5, EDNRB, PTGER4, S100A10, S100A6, PTGFR, PTGIS, PTGER2, PTGER1, HPGD, PTGS2, PRL, ANXA8, PLA2G4A, ANXA4, SCGB1A1, PTGDS, EDN1, ANXA3, HSD11B1, ANXA1, PTGDR, PTGIR, HSD11B2, PTGS1, ANXA6, EDNRA, TBXAS1, PTGER3, ANXA2, LOC100152536, HPGDS, MITF, PTGES, PPARG, PPARGC1A, PPARGC1B, SOX9, AKR1B1, AKR1C3, LOC100622246, AKR1C1, AKR1C2, TBXA2R, PTGFRN

Metabolites: Cortisone, PGF2a, Calcium, Arachidonic Acid, Cortisol, PGE2, PGI2, Cell Membrane Phospholipids, TXA2, Prostaglandin H2, Progesterone, PGD2, 20-dihydroprogesterone

Linked pathways: Gq signaling pathway
Diagram labels: Cytoplasm; PG Synthases; Regulation of PG synthases
Notes on components:
- S100A10: PMID: 12962548 relationship with Annexin 2
- SCGB1A1: PMID: 7615804, PMID: 3292559
- EDN1: PMID: 1474344
Literature for components:
- ABCC4 (LOC100152536): PMID 12835412
- HPGDS: PMID 11672424
- MITF: PMID 15375155
- PPARG: PMID 23568971
- PPARGC1A: PMID 23568971
- PPARGC1B: PMID 23568971
- SOX9: PMID 17277314
- AKR1B1: PMID 20943776
- AKR1C3: PMID 9792917
- AKR1C1: PMID 22014308
- AKR1C2: PMID 18508192
- PTGFRN: PMID 11087758
References:
- Bresson E et al. (2011) The human aldose reductase AKR1B1 qualifies as the primary prostaglandin F synthase in the endometrium. J Clin Endocrinol Metab. PMID 20943776
- Matsuura K et al. (1998) Identification of a principal mRNA species for human 3alpha-hydroxysteroid dehydrogenase isoform (AKR1C3) that exhibits high prostaglandin D2 11-ketoreductase activity. J Biochem. PMID 9792917
- Wilhelm D et al. (2007) SOX9 regulates prostaglandin D synthase gene transcription in vivo to ensure testis development. J Biol Chem. PMID 17277314
- Reid G et al. (2003) The human multidrug resistance protein MRP4 functions as a prostaglandin efflux transporter and is inhibited by nonsteroidal antiinflammatory drugs. Proc Natl Acad Sci U S A. PMID 12835412
- Morii E et al. (2004) MITF is necessary for generation of prostaglandin D2 in mouse mast cells. J Biol Chem. PMID 15375155
- Stipp CS et al. (2001) FPRP, a major, highly stoichiometric, highly specific CD81- and CD9-associated protein. J Biol Chem. PMID 11087758
- Wang S et al. (2008) AKR1C2 and AKR1C3 mediated prostaglandin D2 metabolism augments the PI3K/Akt proliferative signaling pathway in human prostate cancer cells. Mol Cell Endocrinol. PMID 18508192
- Gross G et al. (2000) Gene knockout mice in the study of parturition. J Soc Gynecol Investig. PMID 10785607
- Seo KS et al. (2011) Expression of aldo-keto reductase family 1 member C1 (AKR1C1) gene in porcine ovary and uterine endometrium during the estrous cycle and pregnancy. Reprod Biol Endocrinol. PMID 22014308
- Bogacka I et al. (2013) In vitro effect of peroxisome proliferator activated receptor (PPAR) ligands on prostaglandin E2 synthesis and secretion by porcine endometrium during the estrous cycle and early pregnancy. J Physiol Pharmacol. PMID 23568971
- Jowsey IR et al. (2001) Mammalian class Sigma glutathione S-transferases: catalytic properties and tissue-specific expression of human and rat GSH-dependent prostaglandin D2 synthases. Biochem J. PMID 11672424